Pentose phosphate pathway in Pseudobacter ginsenosidimutans Gsoil 221

Genome GCF_007970185.1 (Bacteroidota); 7 of 8 orthologous groups present.

- Zwf, Glucose-6-phosphate dehydrogenase (COG0364; EC 1.1.1.49): FSB84_RS05930 (WP_130542440.1, 504 aa), FSB84_RS20215 (WP_130539694.1, 507 aa)
- Pgl, 6-phosphogluconolactonase (COG0363; EC 3.1.1.31): FSB84_RS05935 (WP_130542439.1, 247 aa)
- Gnd, 6-phosphogluconate dehydrogenase (COG0362; EC 1.1.1.44): FSB84_RS05925 (WP_130542441.1, 471 aa)
- Rpe, Ribulose-5-phosphate 3-epimerase (COG0036; EC 5.1.3.1): FSB84_RS28715 (WP_130543901.1, 216 aa)
- RpiA, Ribose 5-phosphate isomerase A (COG0120; EC 5.3.1.6): FSB84_RS02245 (WP_130543102.1, 230 aa)
- RpiB, Ribose 5-phosphate isomerase B (COG0698; EC 5.3.1.6): FSB84_RS05605 (WP_130542501.1, 150 aa)
- TalB, Transaldolase (COG0176; EC 2.2.1.2): FSB84_RS15430 (WP_130538837.1, 225 aa)
Not found in this genome: TktA (COG0021)
